Organism: Marinobacter nauticus. Proteins placed by automatic annotation (unreviewed entries).

Member: anhydro-N-acetylmuramic acid kinase (EC 2.7.1.170). Genes: anmK (BEE62_17415, A0A1M2URZ8)
  1,6-anhydro-N-acetyl-beta-muramate + ATP + H2O = N-acetyl-D-muramate 6-phosphate + ADP + H(+) [RHEA:24952]

Pathway: 1,6-anhydro-N-acetylmuramate degradation (amino-sugar metabolism) in Marinobacter nauticus.
